Triacylglycerol biosynthesis in Streptomyces nymphaeiformis

Class: Glycerolipid metabolism. Proteins placed by automatic annotation (unreviewed entries).

Member: diacylglycerol O-acyltransferase (EC 2.3.1.20). Genes: GGE06_007886 (A0A7W7XFH6)
  an acyl-CoA + a 1,2-diacyl-sn-glycerol = a triacyl-sn-glycerol + CoA [RHEA:10868]
Other members. Genes: GGE06_000533 (A0A7W7TUL5)
